Organism: Fragaria vesca
Source: MapMan bin assignment (PLAZA 5.0)

Genes assigned to this bin (1):
- FvH4_7g18760

MapMan bin: Vesicle trafficking > exocytic trafficking > Exocyst complex > component SEC8
Identifier: 22.5.1.5
Parent bin: Vesicle trafficking > exocytic trafficking > Exocyst complex
